Organism: Microthlaspi erraticum. Proteins placed by automatic annotation (unreviewed entries).

Member: prostaglandin-E synthase (EC 5.3.99.3). Genes: MERR_LOCUS28973 (A0A6D2JZ16)
  prostaglandin H2 = prostaglandin E2 [RHEA:12893]
  prostaglandin H2 = (12S)-hydroxy-(5Z,8E,10E)-heptadecatrienoate + malonaldehyde [RHEA:48644]

Pathway: prostaglandin biosynthesis (lipid metabolism) in Microthlaspi erraticum.
